LPS O-antigen biosynthesis in Erwinia typographi

Class: Bacterial outer membrane biogenesis. Proteins placed by automatic annotation (unreviewed entries).

Member: UDP-N-acetylglucosamine--undecaprenyl-phosphate N-acetylglucosaminephosphotransferase (EC 2.7.8.33). Genes: wecA (NG99_22765, A0A0A3YQJ6)
  di-trans,octa-cis-undecaprenyl phosphate + UDP-N-acetyl-alpha-D-glucosamine = N-acetyl-alpha-D-glucosaminyl-di-trans,octa-cis-undecaprenyl diphosphate + UMP [RHEA:28090]
